# Tert
Organism: Mus musculus (translated from human by orthology)
Evidence: text mining, prediction, high-throughput screens or automatic expansion of pathway diagrams; not curated as such by hand
Identifier: O70372
Protein name: Telomerase reverse transcriptase

Text-mined or predicted regulation:
Ccnb1 (G2/mitotic-specific cyclin-B1) acts on Tert [Sparser; PMID 32214089]
Ikbkb acts on Tert [Sparser; PMID 32214089]
Prkcb (Protein kinase C beta type) acts on Tert [NetworKIN; PMID 17570479]
Prkg1 (cGMP-dependent protein kinase 1) acts on Tert [NetworKIN; PMID 17570479]
Rps6ka3 (Ribosomal protein S6 kinase alpha-3) acts on Tert [NetworKIN; PMID 17570479]
Mbd2 (Methyl-CpG-binding domain protein 2) induces transcription of Tert [ExTRI, ReMap, DoRothEA confidence D; PMID 18197256, 18952593, 19762557]
Stat5a (Signal transducer and activator of transcription 5A) induces transcription of Tert [ExTRI; PMID 17525530, 21356308, 22402124]
Irf1 (Interferon regulatory factor 1) represses transcription of Tert [ExTRI, GEREDB; PMID 12545159, 15710386]
Nr2f2 (COUP transcription factor 2) induces transcription of Tert [ExTRI; PMID 15331176, 15506639]
Spi1 (Transcription factor PU.1) induces transcription of Tert [ExTRI; PMID 17967894, 7988559]
Tbp (TATA-box-binding protein) induces transcription of Tert [ExTRI; PMID 17967894, 7666533]
Tp63 (Tumor protein 63) induces transcription of Tert [ExTRI; PMID 15750631, 22496369]
Dnmt3a (DNA (cytosine-5)-methyltransferase 3A) induces transcription of Tert [ExTRI; PMID 20625516]
Dnmt3b (DNA (cytosine-5)-methyltransferase 3B) induces transcription of Tert [ExTRI; PMID 21678477]
E2f3 represses transcription of Tert [ExTRI, TFactS, DoRothEA confidence D; PMID 12368233]
Egr1 (Early growth response protein 1) represses transcription of Tert [ExTRI, GEREDB, PAZAR, DoRothEA confidence D; PMID 18460021]
Fos (Protein c-Fos) represses transcription of Tert [GEREDB; PMID 16135795]
Hmga2 (High mobility group protein HMGI-C) induces transcription of Tert [ExTRI; PMID 21536653]
Hnf4a (Hepatocyte nuclear factor 4-alpha) induces transcription of Tert [ExTRI, PAZAR, DoRothEA confidence D; PMID 24657534]
Irf4 (Interferon regulatory factor 4) induces transcription of Tert [ExTRI; PMID 19047367]
Irf8 (Interferon regulatory factor 8) induces transcription of Tert [ExTRI; PMID 19047367]
Kdm5a (Lysine-specific demethylase 5A) induces transcription of Tert [ExTRI; PMID 19762557]
Kmt2a (Histone-lysine N-methyltransferase 2A) induces transcription of Tert [ExTRI; PMID 20686504]
Maz induces transcription of Tert [ExTRI; PMID 24074563]
Mnt (Max-binding protein MNT) induces transcription of Tert [ExTRI; PMID 23860446]
Nfat5 (Nuclear factor of activated T-cells 5) induces transcription of Tert [ExTRI, GEREDB; PMID 20937271]
Nkx2-1 (Homeobox protein Nkx-2.1) induces transcription of Tert [ExTRI; PMID 17671725]
Nr1i2 (Nuclear receptor subfamily 1 group I member 2) induces transcription of Tert [ExTRI; PMID 19651630]
Nr2c2 (Nuclear receptor subfamily 2 group C member 2) induces transcription of Tert [ExTRI; PMID 17325661]
Pitx2 (Pituitary homeobox 2) induces transcription of Tert [ExTRI; PMID 18775701]
Rbpj (Recombining binding protein suppressor of hairless) induces transcription of Tert [ExTRI; PMID 7988559]
Rel induces transcription of Tert [GEREDB; PMID 16352553]
Spib (Transcription factor Spi-B) induces transcription of Tert [ExTRI; PMID 7988559]
Tbx15 (T-box transcription factor TBX15) induces transcription of Tert [ExTRI; PMID 10986277]
Tcf12 (Transcription factor 12) induces transcription of Tert [ExTRI; PMID 12044867]
Tfap2b (Transcription factor AP-2-beta) induces transcription of Tert [ExTRI; PMID 17630431]
Zkscan7 induces transcription of Tert [ExTRI; PMID 20145034]
Znf143 (Zinc finger protein 143) induces transcription of Tert [ExTRI; PMID 17967894]
Znf32 (Zinc finger protein 32) induces transcription of Tert [ExTRI; PMID 20235149]
Transcription factors without a cited paper, each regulates transcription of Tert: Ascl1, Clock, Hoxc11, Prdm14, Srebf2, Znf263 [ReMap, DoRothEA confidence D]; Foxa1, Mitf, Stat1, Tfap2c [PAZAR, DoRothEA confidence D]; Rarb [RegNetwork, TRED, DoRothEA confidence D]
Phosphorylation at Ser227 by Prkcb [KEA; PMID 17570479]; Rps6ka3 [KEA; PMID 17570479]
Phosphorylation at Tyr707 by Ptpn11 [REACH; PMID 21799948]
Phosphorylation at Thr1115 by Prkg1 [KEA; PMID 17570479]